Lipoprotein biosynthesis (diacylglyceryl transfer) in Kocuria tytonicola

Class: Protein modification. Proteins placed by automatic annotation (unreviewed entries).

Member: phosphatidylglycerol--prolipoprotein diacylglyceryl transferase (EC 2.5.1.145). Genes: lgt (EAE32_07090, A0A3L9LFB3)
  L-cysteinyl-[prolipoprotein] + a 1,2-diacyl-sn-glycero-3-phospho-(1'-sn-glycerol) = an S-1,2-diacyl-sn-glyceryl-L-cysteinyl-[prolipoprotein] + sn-glycerol 1-phosphate + H(+) [RHEA:56712]
